Menaquinone biosynthesis in Ureibacillus antri

Class: Quinol/quinone metabolism. Proteins placed by automatic annotation (unreviewed entries).

Sub-pathway: menaquinol from 1,4-dihydroxy-2-naphthoate
Step 1 of 2: 1,4-dihydroxy-2-naphthoate polyprenyltransferase (EC 2.5.1.74). Genes: menA (EK386_10655, A0A3S0R663)
  an all-trans-polyprenyl diphosphate + 1,4-dihydroxy-2-naphthoate + H(+) = a 2-demethylmenaquinol + CO2 + diphosphate [RHEA:26478]
Step 2 of 2: demethylmenaquinone methyltransferase (EC 2.1.1.163). Genes: menG (EK386_03850, A0A432LFP7)
  a 2-demethylmenaquinol + S-adenosyl-L-methionine = a menaquinol + S-adenosyl-L-homocysteine + H(+) [RHEA:42640]

Not placed at a step:
Member: o-succinylbenzoate synthase (EC 4.2.1.113). Genes: menC (EK386_14855, A0A432L8Z6), menC (EK386_13905, A0A432LAB6)
  (1R,6R)-6-hydroxy-2-succinyl-cyclohexa-2,4-diene-1-carboxylate = 2-succinylbenzoate + H2O [RHEA:10196]
Member: o-succinylbenzoate--CoA ligase (EC 6.2.1.26). Genes: menE (EK386_02705, A0A3S0P697)
  2-succinylbenzoate + ATP + CoA = 2-succinylbenzoyl-CoA + AMP + diphosphate [RHEA:17009]
Member: 2-succinyl-5-enolpyruvyl-6-hydroxy-3-cyclohexene-1-carboxylic-acid synthase (EC 2.2.1.9). Genes: menD (EK386_02725, A0A3S0WIJ1)
  isochorismate + 2-oxoglutarate + H(+) = 5-enolpyruvoyl-6-hydroxy-2-succinyl-cyclohex-3-ene-1-carboxylate + CO2 [RHEA:25593]
Member: 2-succinyl-6-hydroxy-2,4-cyclohexadiene-1-carboxylate synthase (EC 4.2.99.20). Genes: menH (EK386_02720, A0A432LFX8)
  5-enolpyruvoyl-6-hydroxy-2-succinyl-cyclohex-3-ene-1-carboxylate = (1R,6R)-6-hydroxy-2-succinyl-cyclohexa-2,4-diene-1-carboxylate + pyruvate [RHEA:25597]
Member: 1,4-dihydroxy-2-naphthoyl-CoA synthase (EC 4.1.3.36). Genes: menB (EK386_02715, A0A3S0R8L0)
  2-succinylbenzoyl-CoA + H(+) = 1,4-dihydroxy-2-naphthoyl-CoA + H2O [RHEA:26562]
